Organism: Caldicoprobacter faecalis. Proteins placed by automatic annotation (unreviewed entries).

Sub-pathway: (S)-tetrahydrodipicolinate from L-aspartate
Step 1 of 4: aspartate kinase (EC 2.7.2.4). Genes: SAMN05444406_101115 (A0A1I5RTL5), SAMN05444406_11053 (A0A1I5V9S6)
  L-aspartate + ATP = 4-phospho-L-aspartate + ADP [RHEA:23776]
Step 2 of 4: aspartate-semialdehyde dehydrogenase (EC 1.2.1.11). Genes: asd (SAMN05444406_12011, A0A1I5WXJ0)
  L-aspartate 4-semialdehyde + phosphate + NADP(+) = 4-phospho-L-aspartate + NADPH + H(+) [RHEA:24284]
Step 3 of 4: 4-hydroxy-tetrahydrodipicolinate synthase (EC 4.3.3.7). Genes: dapA (SAMN05444406_12010, A0A1I5WX29)
  L-aspartate 4-semialdehyde + pyruvate = (2S,4S)-4-hydroxy-2,3,4,5-tetrahydrodipicolinate + H2O + H(+) [RHEA:34171]
Step 4 of 4: 4-hydroxy-tetrahydrodipicolinate reductase (EC 1.17.1.8). Genes: dapB (SAMN05444406_1209, A0A1I5WX95)
  (S)-2,3,4,5-tetrahydrodipicolinate + NADP(+) + H2O = (2S,4S)-4-hydroxy-2,3,4,5-tetrahydrodipicolinate + NADPH + H(+) [RHEA:35331]
  (S)-2,3,4,5-tetrahydrodipicolinate + NAD(+) + H2O = (2S,4S)-4-hydroxy-2,3,4,5-tetrahydrodipicolinate + NADH + H(+) [RHEA:35323]

Sub-pathway: DL-2,6-diaminopimelate from (S)-tetrahydrodipicolinate
Step 1 of 1: diaminopimelate dehydrogenase (EC 1.4.1.16). Genes: SAMN05444406_13617 (A0A1I5Y4I7)
  meso-2,6-diaminopimelate + NADP(+) + H2O = (S)-2-amino-6-oxoheptanedioate + NH4(+) + NADPH + H(+) [RHEA:13561]

Sub-pathway: L-lysine from DL-2,6-diaminopimelate
Step 1 of 1: diaminopimelate decarboxylase (EC 4.1.1.20). Genes: lysA (SAMN05444406_10419, A0A1I5T9F2)
  meso-2,6-diaminopimelate + H(+) = L-lysine + CO2 [RHEA:15101]

Pathway: L-lysine biosynthesis via DAP pathway (amino-acid biosynthesis) in Caldicoprobacter faecalis.
